Nutrient uptake > metal homeostasis > copper > regulation > copper homeostasis co-regulator (KIN17)
Avicennia marina, MapMan bin assignment (PLAZA 5.0)

Identifier: 25.4.3.1.2
Parent bin: Nutrient uptake > metal homeostasis > copper > regulation

Genes assigned to this bin (1):
- MSTRG.17111
